Amino acid metabolism > glutamate group amino acid biosynthesis > glutamate-derived amino acids > arginine > carbamoyl phosphate synthetase heterodimer > small subunit
Marchantia polymorpha, MapMan bin assignment (MapMan store resource 538)

Identifier: 4.1.1.2.1.2
Parent bin: Amino acid metabolism > glutamate group amino acid biosynthesis > glutamate-derived amino acids > arginine > carbamoyl phosphate synthetase heterodimer

Genes assigned to this bin (1):
- mapoly0008s0155
